MapMan bin: Nutrient uptake > nitrogen assimilation > glutamate deamination
Species: Utricularia gibba
Database: MapMan bin assignment (PLAZA 5.0)
Identifier: 25.1.5
Parent bin: Nutrient uptake > nitrogen assimilation
Child terms with annotated genes: Nutrient uptake > nitrogen assimilation > glutamate deamination > glutamate dehydrogenase (4)

Nutrient uptake > nitrogen assimilation > glutamate deamination > glutamate dehydrogenase (4):
- unitig_37.g12483
- unitig_46.g18757
- unitig_0.g513
- unitig_748.g7452
